CRISPR-Cas system in Desulfobacula toluolica Tol2

Genome GCF_000307105.1 (Thermodesulfobacteriota); 9 of 46 orthologous groups present.

- Cas3, CRISPR-Cas type I system-associated endonuclease/helicase Cas3 (COG1203): TOL2_RS05215 (WP_014956475.1, 719 aa), TOL2_RS15805 (WP_014958325.1, 800 aa)
- Cas2, CRISPR/Cas system-associated endoribonuclease Cas2 (COG1343): TOL2_RS05245 (WP_014956481.1, 93 aa), TOL2_RS15780 (WP_198408342.1, 99 aa)
- Cas4, CRISPR/Cas system-associated exonuclease Cas4, RecB family (COG1468): TOL2_RS05235 (WP_041279291.1, 164 aa), TOL2_RS15810 (WP_051012435.1, 184 aa)
- Cas1, CRISPR-Cas system-associated integrase Cas1 (COG1518): TOL2_RS05240 (WP_014956480.1, 329 aa), TOL2_RS15775 (WP_269764204.1, 333 aa)
- Cas6, CRISPR/Cas system endoribonuclease Cas6, RAMP superfamily (COG1583): TOL2_RS05230 (WP_232508079.1, 269 aa)
- Cas5, CRISPR/Cas system-associated protein Cas5, RAMP superfamily (COG1688): TOL2_RS15800 (WP_014958324.1, 236 aa)
- Csa3, CRISPR-associated protein Csa3, CARF domain (COG3415): TOL2_RS03335 (WP_014956137.1, 113 aa), TOL2_RS11250 (WP_014957563.1, 182 aa), TOL2_RS11255 (WP_232508128.1, 117 aa)
- Cas7, CRISPR-Cas system type I effector complex subunit Cas7,  RAMP superfamily (COG3649): TOL2_RS15795 (WP_014958323.1, 330 aa)
- Cas8b1, CRISPR-Cas system type I-B effector complex large subunit Cas8b1 (COG5938): TOL2_RS15790 (WP_014958322.1, 616 aa)
Not found in this genome: Csm5 (COG1332), Cmr4 (COG1336), Csm3 (COG1337), Cas10 (COG1353), Cmr1 (COG1367), Csm2 (COG1421), Csx1 (COG1517), Csm4 (COG1567), Cmr6 (COG1604), Cmr3 (COG1769), Cas7 (COG1857), Cas3 (COG2254), Cmr5 (COG3337), Cas9 (COG3513), Csm6 (COG4006), Cas4 (COG4343), Cas6a (COG5551), Cas10d (COG5930), Cas12a (COG5931), Cas3f (COG5932), Cas5f (COG5933), Cas6e (COG5934), Cas6f (COG5935), Cas7f (COG5936), Cas8a4 (COG5937), Cas8b2 (COG5939), Cas8b3 (COG5940), Cas8c (COG5941), Cas8e (COG5942), Cas8f (COG5943), Cas8g1 (COG5944), Csb1gr7 (COG5945), Csb5gr5 (COG5946), Csc1gr5 (COG5947), Csc2gr7 (COG5948), Cse2gr11 (COG5949), Csx10gr5 (COG5950)
